Chromatin organisation > post-translational histone modification > histone methylation > JmjC-domain histone demethylase activities > histone demethylase (PKDM9)
Glycine max, MapMan bin assignment (MapMan store resource 533)

Identifier: 12.3.1.4.7
Parent bin: Chromatin organisation > post-translational histone modification > histone methylation > JmjC-domain histone demethylase activities

Genes assigned to this bin (6):
LOC100775271, LOC100775813, LOC100799861, LOC100810437, LOC100810972, LOC100819845
